Lactobacillus plantarum subsp. argentoratensis DSM 16365 (Tjmoutinho/Lactobacillus): Peptidoglycan biosynthesis
Organism: Lactiplantibacillus argentoratensis DSM 16365
7 reactions and 5 genes.
The model file names no subsystems; reactions are grouped by the subsystem or pathway that their identifiers have in BiGG, VMH, KEGG or MetaCyc, so a group may be only a fragment of its pathway.

1. UDP-N-acetylmuramoyl-L-alanyl-D-glutamate:L-lysine gamma-ligase (ADP-forming), EC 6.3.2.7
   ATP + L-Lysine + UDP-N-acetylmuramoyl-L-alanyl-D-glutamate <=> ADP + Phosphate + H+ + UDP-N-acetylmuramoyl-L-alanyl-D-glutamyl-L-lysine  (cytosol)
   Genes: 1423831_._3_._peg_._1052

2. Undecaprenyl-diphosphate phosphohydrolase, EC 3.6.1.27
   H2O + Bactoprenyl diphosphate => Phosphate + 2 H+ + Undecaprenylphosphate  (cytosol)
   Genes: 1423831_._3_._peg_._3165

3. UDPMurAc(oyl-L-Ala-D-gamma-Glu-L-Lys-D-Ala-D-Ala):undecaprenyl-phosphate phospho-N-acetylmuramoyl-pentapeptide-transferase, EC 2.7.8.13
   Undecaprenylphosphate + UDPMurAc(oyl-L-Ala-D-gamma-Glu-L-Lys-D-Ala-D-Ala) <=> UMP + MurAc(oyl-L-Ala-D-gamma-Glu-L-Lys-D-Ala-D-Ala)-diphospho- undecaprenol  (cytosol)
   Genes: 1423831_._3_._peg_._578

4. UDP-N-acetylmuramoyl-L-alanyl-gamma-D-glutamyl-meso-2,6-diaminopimeloyl-D-alanyl-D-alanine:undecaprenyl-phosphate phospho-N-acetylmuramoyl-pentapeptide-transferase, EC 2.7.8.13
   Undecaprenylphosphate + UDP-N-acetylmuramoyl-L-alanyl-D-glutamyl-6-carboxy-L-lysyl-D-alanyl- D-alanine <=> UMP + Undecaprenyl-diphospho-N-acetylmuramoyl-L-alanyl-D-glutamyl-meso-2-6-diaminopimeloyl-D-alanyl-D-alanine  (cytosol)
   Genes: 1423831_._3_._peg_._578

5. UDP-N-acetyl-D-glucosamine:undecaprenyl-diphospho-N-acetylmuramoyl-L-alanyl-gamma-D-glutamyl-meso-2,6-diaminopimeloyl-D-alanyl-D-alanine 4-beta-N-acetylglucosaminlytransferase, EC 2.4.1.227
   UDP-N-acetylglucosamine + Undecaprenyl-diphospho-N-acetylmuramoyl-L-alanyl-D-glutamyl-meso-2-6-diaminopimeloyl-D-alanyl-D-alanine <=> UDP + Undecaprenyl-diphospho-N-acetylmuramoyl--N-acetylglucosamine-L-ala-D-glu-meso-2-6-diaminopimeloyl-D-ala-D-ala  (cytosol)
   Genes: 1423831_._3_._peg_._581

6. UDP-N-acetyl-D-glucosamine:N-acetyl-alpha-D-muramyl(oyl-L-Ala-gamma-D-Glu-L-Lys-D-Ala-D-Ala)-diphosphoundecaprenol 4-beta-N-acetylglucosaminlytransferase, EC 2.4.1.227
   UDP-N-acetylglucosamine + MurAc(oyl-L-Ala-D-gamma-Glu-L-Lys-D-Ala-D-Ala)-diphospho- undecaprenol <=> UDP + Undecaprenyl-diphospho-N-acetylmuramoyl-(N-acetylglucosamine)-L-alanyl-gamma-D-glutamyl-L-lysyl-D-alanyl-D-alanine  (cytosol)
   Genes: 1423831_._3_._peg_._581

7. Undecaprenyl-diphospho-N-acetylmuramoyl-(N-acetylglucosamine)-L-alanyl-gamma-D-glutamyl-L-lysyl-D-alanyl-D-alanine:ammonia ligase (ADP-forming), EC 6.3.5.-
   ATP + NH3 + Undecaprenyl-diphospho-N-acetylmuramoyl-(N-acetylglucosamine)-L-alanyl-gamma-D-glutamyl-L-lysyl-D-alanyl-D-alanine => ADP + Phosphate + H+ + Undecaprenyl-diphospho-N-acetylmuramoyl-(N-acetylglucosamine)-L-alanyl-D-isoglutaminyl-L-lysyl-D-alanyl-D-alanine  (cytosol)
   Genes: 1423831_._3_._peg_._1063